A KEGG organism pathway
Organism: Muscardinus avellanarius (hazel dormouse)
The steps and any description are KEGG's general ones. This genome's genes are matched to them by orthology.
Only part of this genome's gene assignments is listed here.

## Reactions
- UDP-alpha-D-galactose + Procollagen 5-hydroxy-L-lysine <=> UDP + 5-(D-Galactosyloxy)-L-lysine-procollagen (R03380, EC 2.4.1.50). Catalysed by collagen beta-1,O-galactosyltransferase: COLGALT2 (308265348), COLGALT1 (308276440); lysyl hydroxylase/galactosyltransferase/glucosyltransferase: PLOD3 (308269055).
- UDP-glucose + 5-(D-Galactosyloxy)-L-lysine-procollagen <=> UDP + 1,2-D-Glucosyl-5-D-(galactosyloxy)-L-lysine-procollagen (R04491, EC 2.4.1.66). Catalysed by lysyl hydroxylase/galactosyltransferase/glucosyltransferase: PLOD3.
- UDP-N-acetyl-D-galactosamine + [Protein]-L-serine <=> UDP + Tn antigen (R05907, EC 2.4.1.41). Catalysed by polypeptide N-acetylgalactosaminyltransferase: GALNT13 (308259111).
- UDP-D-galactose + Tn antigen <=> UDP + Thomsen-Friedenreich antigen (R05908, EC 2.4.1.122). Catalysed by glycoprotein-N-acetylgalactosamine 3-beta-galactosyltransferase: C1GALT1 (308266812).
- GDP-L-fucose + [Protein]-L-serine <=> GDP + G13052 (R09295, EC 2.4.1.221). Catalysed by peptide-O-fucosyltransferase: POFUT2 (308262939), POFUT1 (308277609).
- UDP-N-acetyl-D-glucosamine + G13052 <=> UDP + G13053 (R09296, EC 2.4.1.222). Catalysed by fringe: LFNG (308269292), MFNG (308269406).
- CMP-N-acetylneuraminate + G13054 <=> CMP + G05914 (R09297, EC 2.4.3.6). Catalysed by N-acetyllactosaminide alpha-2,3-sialyltransferase (sialyltransferase 6): ST3GAL3 (308261364).
- CMP-N-acetylneuraminate + G13054 <=> CMP + G10982 (R09298, EC 2.4.3.1). Catalysed by beta-galactoside alpha-2,6-sialyltransferase (sialyltransferase 2): ST6GAL2 (308274247).
- UDP-D-galactose + G13053 <=> UDP + G13054 (R09299, EC 2.4.1.-). Catalysed by beta-1,4-galactosyltransferase 1: B4GALT1 (308272533); beta-1,4-galactosyltransferase 2: B4GALT2 (308260803); beta-1,4-galactosyltransferase 3: B4GALT3 (308261303).

The pathway described above: Other types of O-glycan biosynthesis - Muscardinus avellanarius (hazel dormouse)
KEGG pathway mave00514
Class: Metabolism > Glycan biosynthesis and metabolism

O-linked glycosylation is the attachment of monosaccharides to the hydroxyl groups of amino acids, mostly serine and threonine, and is found in eukaryotes, archaea and bacteria. O-glycans exhibit diverse types of modifications where the innermost monosaccharide is N-acetylgalactosamine (map00512), mannose in mammals (map00515), and others (this map) including N-acetylglucosamine, fucose, glucose, galactose, mannose in yeast and arabinose in plants.
